L-valine biosynthesis in Corynebacterium yudongzhengii

Class: Amino-acid biosynthesis. Proteins placed by automatic annotation (unreviewed entries).

Sub-pathway: L-valine from pyruvate
Step 1 of 4: acetolactate synthase (EC 2.2.1.6). Genes: DF222_01055 (A0A2U1T994), DF222_01050 (A0A2U1T9A0)
  2 pyruvate + H(+) = (2S)-2-acetolactate + CO2 [RHEA:25249]
Step 2 of 4: ketol-acid reductoisomerase (NADP(+)) (EC 1.1.1.86); ketol-acid reductoisomerase [NAD(P)(+)] (EC 1.1.1.383). Genes: ilvC (DF222_01045, A0A2U1T977)
  (2R)-2,3-dihydroxy-3-methylbutanoate + NADP(+) = (2S)-2-acetolactate + NADPH + H(+) [RHEA:22068]
  (2R,3R)-2,3-dihydroxy-3-methylpentanoate + NADP(+) = (S)-2-ethyl-2-hydroxy-3-oxobutanoate + NADPH + H(+) [RHEA:13493]
Step 3 of 4: dihydroxy-acid dehydratase (EC 4.2.1.9). Genes: ilvD (DF222_01070, A0A2U1T986)
  (2R)-2,3-dihydroxy-3-methylbutanoate = 3-methyl-2-oxobutanoate + H2O [RHEA:24809]
  (2R,3R)-2,3-dihydroxy-3-methylpentanoate = (S)-3-methyl-2-oxopentanoate + H2O [RHEA:27694]
Step 4 of 4: branched-chain-amino-acid transaminase (EC 2.6.1.42). Genes: DF222_04745 (A0A2U1T7D5)
  L-leucine + 2-oxoglutarate = 4-methyl-2-oxopentanoate + L-glutamate [RHEA:18321]
  L-valine + 2-oxoglutarate = 3-methyl-2-oxobutanoate + L-glutamate [RHEA:24813]
  L-isoleucine + 2-oxoglutarate = (S)-3-methyl-2-oxopentanoate + L-glutamate [RHEA:24801]
